Path2Models BMID000000140497: Isoquinoline alkaloid biosynthesis
Organism: Krokinobacter sp. (strain 4H-3-7-5)
3 reactions and 4 genes.
The model assigns no subsystems; reactions are grouped by the KEGG pathway of their KEGG reaction, so a group may be only a fragment of its pathway. Arrows are two-way because the pipeline did not curate directions.

reaction | equation | compartment | EC | gene rule | PMID
4-(2-Aminoethyl)-1,2-benzenediol:oxygen oxidoreductase(deaminating)(flavin-containing) | H2O + dopamine + dioxygen ⇌ 3,4-dihydroxyphenylacetaldehyde + NH4(+) + hydrogen peroxide | intracellular | 1.4.3.21, 1.4.3.4, 1.4.3.6, 1.4.9.2 | Krodi_2517 | -
L-Tyrosine:oxygen oxidoreductase (deaminating) | H(+) + H2O + dioxygen + L-tyrosine zwitterion ⇌ H(+) + NH4(+) + 3-(4-hydroxyphenyl)pyruvate + hydrogen peroxide | intracellular | 1.4.3.2 | Krodi_1786 or Krodi_1869 or Krodi_2558 | -
L-tyrosine:2-oxoglutarate aminotransferase | 2-oxoglutarate + L-tyrosine zwitterion ⇌ 3-(4-hydroxyphenyl)pyruvate + L-glutamate | intracellular | 2.6.1.1, 2.6.1.5, 2.6.1.57, 2.6.1.9 | Krodi_1786 or Krodi_1869 or Krodi_2558 | -